Pathway: Streptomycin biosynthesis - Mycolicibacterium hassiacum
KEGG pathway mhas00521
Organism: Mycolicibacterium hassiacum (Prokaryotes > Bacteria > Actinomycetota > Mycolicibacterium)
Derived from the reference map by orthology, which does not show that the pathway is active here.
Class: Metabolism > Biosynthesis of other secondary metabolites

Streptomycin is an aminocyclitol-aminoglycoside antibiotic produced by Streptomyces griseus. Streptomycin consists of aminocyclitol (streptidine), 6-deoxyhexose (streptose), and N-methyl-L-glucosamine moieties, which are formed by independent biosynthetic pathways. All of the moieties are derived from D-glucose. The streptidine moiety is synthesized via myo-inositol, which is then oxidized at C-1 and transaminated to give scyllo-inosamine. After phosphorylation, the compound is transamidinated by arginine. The same procedure is repeated at the C-3 position. The streptose moiety is made from D-glucose via a dTDP-glucose pathway. The exact biosynthetic route for the N-methyl-L-glucosamine moiety is unknown, though the biosynthetic gene cluster have been proposed.

## dTDP-L-Rha biosynthesis, Glc-1P => dTDP-L-Rha (module M00793, complete in this genome)
Step 1: D-Glucose 1-phosphate => dTDP-glucose. dTTP + D-Glucose 1-phosphate <=> Diphosphate + dTDP-glucose (R02328, EC 2.7.7.24). Catalysed by glucose-1-phosphate thymidylyltransferase: rmlA (MHAS_04658).
Step 2: dTDP-glucose => dTDP-4-oxo-6-deoxy-D-glucose. dTDP-glucose <=> dTDP-4-oxo-6-deoxy-D-glucose + H2O (R06513, EC 4.2.1.46). Catalysed by dTDP-glucose 4,6-dehydratase: rmlB_1 (MHAS_00302).
Step 3: dTDP-4-oxo-6-deoxy-D-glucose <=> dTDP-4-dehydro-beta-L-rhamnose (R06514, EC 5.1.3.13). Catalysed by dTDP-4-dehydrorhamnose 3,5-epimerase: rmlC (MHAS_00301).
Step 4: dTDP-4-dehydro-beta-L-rhamnose => dTDP-L-rhamnose. dTDP-L-rhamnose + NADP+ <=> dTDP-4-dehydro-beta-L-rhamnose + NADPH + H+ (R02777, EC 1.1.1.133). Catalysed by dTDP-4-dehydrorhamnose reductase: rmlD (MHAS_00499).

## Further reactions
- D-Glucose 1-phosphate <=> D-Glucose 6-phosphate (R08639, EC 5.4.2.2). Catalysed by phosphoglucomutase: pgm (MHAS_00786).
- D-Glucose 6-phosphate <=> 1D-myo-Inositol 3-phosphate (R07324, EC 5.5.1.4). Catalysed by myo-inositol-1-phosphate synthase: ino1 (MHAS_04257).
- 1D-myo-Inositol 3-phosphate => myo-Inositol. 1D-myo-Inositol 3-phosphate + H2O <=> myo-Inositol + Orthophosphate (R01187, EC 3.1.3.25). Catalysed by myo-inositol-1(or 4)-monophosphatase: impA (MHAS_02051), suhB (MHAS_02339).
- D-Glucose => D-Glucose 6-phosphate. ATP + D-Glucose <=> ADP + D-Glucose 6-phosphate (R00299, EC 2.7.1.2). Catalysed by glucokinase: glkA (MHAS_00179).

## Compounds on the reference map, across all species
D-Glucose; D-Glucose 6-phosphate; D-Glucose 1-phosphate; myo-Inositol; Streptomycin; dTDP-4-dehydro-beta-L-rhamnose; 2,4,6/3,5-Pentahydroxycyclohexanone; dTDP-glucose; Streptidine 6-phosphate; Streptomycin 6-phosphate; 1-Amino-1-deoxy-scyllo-inositol; Dihydrostreptomycin 6-phosphate; 1-Amino-1-deoxy-scyllo-inositol 4-phosphate; 1-Guanidino-1-deoxy-scyllo-inositol 4-phosphate; 1D-1-Guanidino-3-amino-1,3-dideoxy-scyllo-inositol; dTDP-L-rhamnose; dTDP-L-dihydrostreptose; 1D-myo-Inositol 3-phosphate; 1-Guanidino-1-deoxy-scyllo-inositol; 1D-1-Guanidino-1-deoxy-3-dehydro-scyllo-inositol; O-(1->4)-alpha-L-Dihydrostreptosyl-streptidine 6-phosphate; NDP-N-methyl-L-glucosamine; N1-Amidinostreptamine 6-phosphate; dTDP-4-oxo-6-deoxy-D-glucose

## Modules complete in this genome
- dTDP-L-Rha biosynthesis, Glc-1P => dTDP-L-Rha (M00793)

## Related pathways
- Polyketide sugar unit biosynthesis
